One subsystem of 74940 (GEMsforTrophicLevels), a genome-scale metabolic model of Oncorhynchus tshawytscha: 8 reactions and 17 genes.

1. HMR_3027
   L-carnitine [cytosol] + malonyl-carnitin [peroxisome] <=> L-carnitine [peroxisome] + malonyl-carnitin [cytosol]
   Evidence: PMID 14598172, 18406340, 6361812, 8132483, 1735445, 1988962, 2351134, 2355017, 7892212

2. HMR_3028, EC 2.3.1.21
   CoA + malonyl-carnitin <=> L-carnitine + malonyl-CoA  (peroxisome)
   Genes: LOC112223751 or cpt1ab or ENSOTSG00005029840 or cpt1a2b or cpt1b or LOC112245388
   Evidence: PMID 1735445, 1988962, 2355017, 6361812, 7892212

3. HMR_3029
   L-carnitine [cytosol] + O-acetylcarnitine [peroxisome] <=> L-carnitine [peroxisome] + O-acetylcarnitine [cytosol]
   Genes: ENSOTSG00005029873 or ENSOTSG00005047260 or crata
   Evidence: PMID 14598172, 1735445, 18406340, 1988962, 2351134, 2355017, 6361812, 7892212, 8132483

4. HMR_3030, EC 2.3.1.7
   CoA + O-acetylcarnitine <=> acetyl-CoA + L-carnitine  (peroxisome)
   Genes: ENSOTSG00005029873 or ENSOTSG00005047260 or crata
   Evidence: PMID 2351134, 12562770, 14598172, 6361812, 8132483

5. HMR_3033
   L-carnitine [cytosol] + L-octanoylcarnitine [peroxisome] <=> L-carnitine [peroxisome] + L-octanoylcarnitine [cytosol]
   Genes: LOC112256444 or LOC112250540 or ENSOTSG00005031362 or ENSOTSG00005032586 or LOC112262084
   Evidence: PMID 14598172, 18406340, 6361812, 8132483, 1735445, 1988962, 2351134, 2355017, 7892212

6. HMR_3034, EC 2.3.1.137
   CoA + L-octanoylcarnitine <=> L-carnitine + octanoyl-CoA  (peroxisome)
   Genes: LOC112222698 or ENSOTSG00005018473 or LOC112225585
   Evidence: PMID 1735445, 1988962, 2355017, 6361812, 7892212

7. HMR_3035
   L-carnitine [cytosol] + O-propanoylcarnitine [peroxisome] <=> L-carnitine [peroxisome] + O-propanoylcarnitine [cytosol]
   Genes: LOC112256444 or LOC112250540 or ENSOTSG00005031362 or ENSOTSG00005032586 or LOC112262084

8. HMR_3037, EC 2.3.1.137
   CoA + O-propanoylcarnitine <=> L-carnitine + propanoyl-CoA  (peroxisome)
   Genes: ENSOTSG00005029873 or ENSOTSG00005047260 or crata
   Evidence: PMID 2351134, 12562770

Genes: LOC112223751, cpt1ab, ENSOTSG00005029840, cpt1a2b, cpt1b, LOC112245388, ENSOTSG00005029873, ENSOTSG00005047260, crata, LOC112256444, LOC112250540, ENSOTSG00005031362, ENSOTSG00005032586, LOC112262084, LOC112222698, ENSOTSG00005018473, LOC112225585

Subsystem: Carnitine shuttle (peroxisomal)